1,6-anhydro-N-acetylmuramate degradation in Sphaerisporangium siamense

Class: Amino-sugar metabolism. Proteins placed by automatic annotation (unreviewed entries).

Member: anhydro-N-acetylmuramic acid kinase (EC 2.7.1.170). Genes: anmK (BJ982_005770, A0A7W7DEH8)
  1,6-anhydro-N-acetyl-beta-muramate + ATP + H2O = N-acetyl-D-muramate 6-phosphate + ADP + H(+) [RHEA:24952]
